One subsystem of Path2Models BMID000000140253, a genome-scale metabolic model of Rahnella sp. (strain Y9602): 28 reactions and 25 genes.
The model assigns no subsystems; reactions are grouped by the KEGG pathway of their KEGG reaction, so a group may be only a fragment of its pathway. Arrows are two-way because the pipeline did not curate directions.

1. R07764, EC 4.2.1.134
   H2O + (2E)-Octadecenoyl-[acp] <-> 3-Hydroxyoctadecanoyl-[acp]  (intracellular)
   Genes: Rahaq_0874

2. R07763, EC 1.1.1.100
   H(+) + 3-Oxostearoyl-[acp] + NADPH <-> 3-Hydroxyoctadecanoyl-[acp] + NADP(+)  (intracellular)
   Genes: Rahaq_0910 or Rahaq_1672 or Rahaq_2075 or Rahaq_2325 or Rahaq_2955 or Rahaq_4055 or Rahaq_4615

3. (3R)-3-Hydroxypalmitoyl-[acyl-carrier-protein]:NADP+ oxidoreductase, EC 1.1.1.100, 2.3.1.85, 2.3.1.86
   H(+) + 3-oxopalmitoyl-[acyl-carrier protein] + NADPH <-> (3R)-3-Hydroxypalmitoyl-[acyl-carrier protein] + NADP(+)  (intracellular)
   Genes: Rahaq_0910 or Rahaq_1672 or Rahaq_2075 or Rahaq_2325 or Rahaq_2955 or Rahaq_4055 or Rahaq_4615

4. (3R)-3-Hydroxypalmitoyl-[acyl-carrier-protein] hydro-lyase, EC 2.3.1.85, 2.3.1.86, 4.2.1.59, 4.2.1.61
   H2O + trans-Hexadec-2-enoyl-[acp] <-> (3R)-3-Hydroxypalmitoyl-[acyl-carrier protein]  (intracellular)
   Genes: Rahaq_0874 or Rahaq_1548

5. (3R)-3-Hydroxytetradecanoyl-[acyl-carrier-protein]:NADP+ oxidoreductase, EC 1.1.1.100, 2.3.1.85, 2.3.1.86
   H(+) + 3-Oxotetradecanoyl-[acp] + NADPH <-> (3R)-3-Hydroxytetradecanoyl-[acyl-carrier protein] + NADP(+)  (intracellular)
   Genes: Rahaq_0910 or Rahaq_1672 or Rahaq_2075 or Rahaq_2325 or Rahaq_2955 or Rahaq_4055 or Rahaq_4615

6. (3R)-3-Hydroxypalmitoyl-[acyl-carrier-protein] hydro-lyase, EC 2.3.1.85, 2.3.1.86, 4.2.1.59, 4.2.1.61
   H2O + trans-Tetradec-2-enoyl-[acp] <-> (3R)-3-Hydroxytetradecanoyl-[acyl-carrier protein]  (intracellular)
   Genes: Rahaq_0874 or Rahaq_1548

7. (3R)-3-Hydroxydodecanoyl-[acyl-carrier-protein]:NADP+ oxidoreductase, EC 1.1.1.100, 2.3.1.85, 2.3.1.86
   H(+) + 3-Oxododecanoyl-[acp] + NADPH <-> (R)-3-Hydroxydodecanoyl-[acp] + NADP(+)  (intracellular)
   Genes: Rahaq_0910 or Rahaq_1672 or Rahaq_2075 or Rahaq_2325 or Rahaq_2955 or Rahaq_4055 or Rahaq_4615

8. (3R)-3-Hydroxybutanoyl-[acyl-carrier-protein] hydro-lyase, EC 2.3.1.85, 2.3.1.86, 4.2.1.58, 4.2.1.59, 4.2.1.60, 4.2.1.61
   H2O + trans-Dodec-2-enoyl-[acp] <-> (R)-3-Hydroxydodecanoyl-[acp]  (intracellular)
   Genes: Rahaq_0874 or Rahaq_1548

9. (3R)-3-Hydroxydecanoyl-[acyl-carrier-protein]:NADP+ oxidoreductase, EC 1.1.1.100, 2.3.1.85, 2.3.1.86
   H(+) + 3-Oxodecanoyl-[acp] + NADPH <-> (3R)-3-Hydroxydecanoyl-[acyl-carrier protein] + NADP(+)  (intracellular)
   Genes: Rahaq_0910 or Rahaq_1672 or Rahaq_2075 or Rahaq_2325 or Rahaq_2955 or Rahaq_4055 or Rahaq_4615

10. (3R)-3-Hydroxybutanoyl-[acyl-carrier-protein] hydro-lyase, EC 2.3.1.85, 2.3.1.86, 4.2.1.58, 4.2.1.59, 4.2.1.60, 4.2.1.61
   H2O + trans-Dec-2-enoyl-[acp] <-> (3R)-3-Hydroxydecanoyl-[acyl-carrier protein]  (intracellular)
   Genes: Rahaq_0874 or Rahaq_1548

11. (3R)-3-Hydroxyoctanoyl-[acyl-carrier-protein]:NADP+ oxidoreductase, EC 1.1.1.100, 2.3.1.85, 2.3.1.86
   H(+) + 3-Oxooctanoyl-[acp] + NADPH <-> (3R)-3-Hydroxyoctanoyl-[acyl-carrier protein] + NADP(+)  (intracellular)
   Genes: Rahaq_0910 or Rahaq_1672 or Rahaq_2075 or Rahaq_2325 or Rahaq_2955 or Rahaq_4055 or Rahaq_4615

12. (3R)-3-Hydroxybutanoyl-[acyl-carrier-protein] hydro-lyase, EC 2.3.1.85, 2.3.1.86, 4.2.1.58, 4.2.1.59, 4.2.1.61
   H2O + trans-Oct-2-enoyl-[acp] <-> (3R)-3-Hydroxyoctanoyl-[acyl-carrier protein]  (intracellular)
   Genes: Rahaq_0874 or Rahaq_1548

13. (3R)-3-Hydroxyhexanoyl-[acyl-carrier-protein]:NADP+ oxidoreductase, EC 1.1.1.100, 2.3.1.85, 2.3.1.86
   H(+) + 3-Oxohexanoyl-[acp] + NADPH <-> (R)-3-Hydroxyhexanoyl-[acp] + NADP(+)  (intracellular)
   Genes: Rahaq_0910 or Rahaq_1672 or Rahaq_2075 or Rahaq_2325 or Rahaq_2955 or Rahaq_4055 or Rahaq_4615

14. (3R)-3-Hydroxybutanoyl-[acyl-carrier-protein] hydro-lyase, EC 2.3.1.85, 2.3.1.86, 4.2.1.58, 4.2.1.59
   H2O + trans-Hex-2-enoyl-[acp] <-> (R)-3-Hydroxyhexanoyl-[acp]  (intracellular)
   Genes: Rahaq_0874 or Rahaq_1548

15. (3R)-3-Hydroxybutanoyl-[acyl-carrier protein]:NADP+ oxidoreductase, EC 1.1.1.100, 2.3.1.85, 2.3.1.86
   H(+) + acetoacetyl-[acyl-carrier protein] + NADPH <-> NADP(+) + (3R)-3-Hydroxybutanoyl-[acyl-carrier protein]  (intracellular)
   Genes: Rahaq_0910 or Rahaq_1672 or Rahaq_2075 or Rahaq_2325 or Rahaq_2955 or Rahaq_4055 or Rahaq_4615

16. (3R)-3-Hydroxybutanoyl-[acyl-carrier-protein] hydro-lyase, EC 4.2.1.58, 4.2.1.59
   H2O + But-2-enoyl-[acyl-carrier protein] <-> (3R)-3-Hydroxybutanoyl-[acyl-carrier protein]  (intracellular)
   Genes: Rahaq_0874 or Rahaq_1548

17. acetyl-CoA:[acyl-carrier-protein] S-acetyltransferase, EC 2.3.1.179, 2.3.1.180, 2.3.1.38, 2.3.1.41, 2.3.1.85, 2.3.1.86
   CoA + acetyl-[acyl-carrier protein] <-> acetyl-CoA(4-) + holo-[acyl-carrier protein]  (intracellular)
   Genes: Rahaq_2957 or Rahaq_4691 or Rahaq_4694

18. R07762, EC 2.3.1.179, 2.3.1.199, 2.3.1.41
   CO(2) + 3-Oxostearoyl-[acp] + holo-[acyl-carrier protein] <-> carboxyacetyl-[acyl-carrier protein] + palmitoyl-[acyl-carrier protein]  (intracellular)
   Genes: Rahaq_0911 or Rahaq_2953 or Rahaq_4365 or Rahaq_0908 or Rahaq_1217

19. Acyl-[acyl-carrier-protein]:malonyl-[acyl-carrier-protein] C-acyltransferase (decarboxylating), EC 2.3.1.179, 2.3.1.180, 2.3.1.41, 2.3.1.85, 2.3.1.86
   acetyl-[acyl-carrier protein] + carboxyacetyl-[acyl-carrier protein] <-> acetoacetyl-[acyl-carrier protein] + CO(2) + holo-[acyl-carrier protein]  (intracellular)
   Genes: Rahaq_2957 or Rahaq_4691 or Rahaq_4694 or Rahaq_0908 or Rahaq_1217 or Rahaq_0911 or Rahaq_2953 or Rahaq_4365

20. Tetradecanoyl-[acyl-carrier protein]:malonyl-[acyl-carrier-protein] C-acyltransferase (decarboxylating), EC 2.3.1.179, 2.3.1.180, 2.3.1.41, 2.3.1.85, 2.3.1.86
   CO(2) + 3-oxopalmitoyl-[acyl-carrier protein] + holo-[acyl-carrier protein] <-> carboxyacetyl-[acyl-carrier protein] + myristoyl-[acyl-carrier protein]  (intracellular)
   Genes: Rahaq_0911 or Rahaq_2953 or Rahaq_4365 or Rahaq_0908 or Rahaq_1217

21. dodecanoyl-[acyl-carrier-protein]:malonyl-[acyl-carrier-protein] C-acyltransferase (decarboxylating), EC 2.3.1.179, 2.3.1.180, 2.3.1.41, 2.3.1.85, 2.3.1.86
   CO(2) + 3-Oxotetradecanoyl-[acp] + holo-[acyl-carrier protein] <-> carboxyacetyl-[acyl-carrier protein] + a dodecanoyl-[acp]  (intracellular)
   Genes: Rahaq_0911 or Rahaq_2953 or Rahaq_4365 or Rahaq_0908 or Rahaq_1217

22. Decanoyl-[acyl-carrier protein]:malonyl-[acyl-carrier-protein] C-acyltransferase (decarboxylating), EC 2.3.1.179, 2.3.1.180, 2.3.1.41, 2.3.1.85, 2.3.1.86
   CO(2) + 3-Oxododecanoyl-[acp] + holo-[acyl-carrier protein] <-> decanoyl-[acyl-carrier protein] + carboxyacetyl-[acyl-carrier protein]  (intracellular)
   Genes: Rahaq_0911 or Rahaq_2953 or Rahaq_4365 or Rahaq_0908 or Rahaq_1217

23. Octanoyl-[acyl-carrier protein]:malonyl-[acyl-carrier-protein] C-acyltransferase (decarboxylating), EC 2.3.1.179, 2.3.1.180, 2.3.1.41, 2.3.1.85, 2.3.1.86
   CO(2) + 3-Oxodecanoyl-[acp] + holo-[acyl-carrier protein] <-> carboxyacetyl-[acyl-carrier protein] + octanoyl-[acyl-carrier protein]  (intracellular)
   Genes: Rahaq_0911 or Rahaq_2953 or Rahaq_4365 or Rahaq_0908 or Rahaq_1217

24. hexanoyl-[acyl-carrier protein]:malonyl-[acyl-carrier-protein] C-acyltransferase (decarboxylating), EC 2.3.1.179, 2.3.1.180, 2.3.1.41, 2.3.1.85, 2.3.1.86
   CO(2) + 3-Oxooctanoyl-[acp] + holo-[acyl-carrier protein] <-> carboxyacetyl-[acyl-carrier protein] + Hexanoyl-[acp]  (intracellular)
   Genes: Rahaq_0911 or Rahaq_2953 or Rahaq_4365 or Rahaq_0908 or Rahaq_1217

25. butyryl-[acyl-carrier protein]:malonyl-[acyl-carrier-protein] C-acyltransferase (decarboxylating), EC 2.3.1.179, 2.3.1.180, 2.3.1.41, 2.3.1.85, 2.3.1.86
   CO(2) + 3-Oxohexanoyl-[acp] + holo-[acyl-carrier protein] <-> carboxyacetyl-[acyl-carrier protein] + Butyryl-[acp]  (intracellular)
   Genes: Rahaq_0911 or Rahaq_2953 or Rahaq_4365 or Rahaq_0908 or Rahaq_1217

26. Malonyl-CoA:[acyl-carrier-protein] S-malonyltransferase, EC 2.3.1.0, 2.3.1.39, 2.3.1.85, 2.3.1.86
   CoA + carboxyacetyl-[acyl-carrier protein] <-> malonyl-CoA(5-) + holo-[acyl-carrier protein]  (intracellular)
   Genes: Rahaq_2956 or Rahaq_0236

27. Acetyl-CoA:carbon-dioxide ligase (ADP-forming), EC 6.4.1.2
   H(+) + malonyl-CoA(5-) + ADP + phosphate <-> acetyl-CoA(4-) + ATP + bicarbonate  (intracellular)
   Genes: Rahaq_0879 or Rahaq_1230 or Rahaq_4019 or Rahaq_4020

28. Palmitate:CoA ligase (AMP-forming), EC 6.2.1.12, 6.2.1.3
   diphosphate(3-) + AMP + palmitoyl-CoA <-> palmitate + CoA + ATP  (intracellular)
   Genes: Rahaq_2004 or Rahaq_3744

Subsystem: Fatty acid biosynthesis